Organism: Phaeovulum veldkampii DSM 11550. Proteins placed by automatic annotation (unreviewed entries).

Sub-pathway: cob(II)yrinate a,c-diamide from precorrin-2 (aerobic route)
Step 9 of 10: hydrogenobyrinic acid a,c-diamide synthase (glutamine-hydrolyzing) (EC 6.3.5.9). Genes: cobB (C5F46_00155, A0A2T4JN83)
  hydrogenobyrinate + 2 L-glutamine + 2 ATP + 2 H2O = hydrogenobyrinate a,c-diamide + 2 L-glutamate + 2 ADP + 2 phosphate + 2 H(+) [RHEA:12544]

Sub-pathway: adenosylcobalamin from cob(II)yrinate a,c-diamide
Step 2 of 7: corrinoid adenosyltransferase (EC 2.5.1.17). Genes: cobO (C5F46_09015, A0A2T4JI95)
  2 cob(II)yrinate a,c diamide + reduced [electron-transfer flavoprotein] + 2 ATP = 2 adenosylcob(III)yrinate a,c-diamide + 2 triphosphate + oxidized [electron-transfer flavoprotein] + 3 H(+) [RHEA:11528]
  2 cob(II)alamin + reduced [electron-transfer flavoprotein] + 2 ATP = 2 adenosylcob(III)alamin + 2 triphosphate + oxidized [electron-transfer flavoprotein] + 3 H(+) [RHEA:28671]
Step 2 of 7: corrinoid adenosyltransferase (EC 2.5.1.17). Genes: C5F46_05800 (A0A2T4JK17)
  2 cob(II)alamin + reduced [electron-transfer flavoprotein] + 2 ATP = 2 adenosylcob(III)alamin + 2 triphosphate + oxidized [electron-transfer flavoprotein] + 3 H(+) [RHEA:28671]
  2 cob(II)yrinate a,c diamide + reduced [electron-transfer flavoprotein] + 2 ATP = 2 adenosylcob(III)yrinate a,c-diamide + 2 triphosphate + oxidized [electron-transfer flavoprotein] + 3 H(+) [RHEA:11528]
Step 5 of 7: adenosylcobinamide-phosphate guanylyltransferase (EC 2.7.7.62); adenosylcobinamide kinase (EC 2.7.1.156). Genes: C5F46_02510 (A0A2T4JLG6)
  adenosylcob(III)inamide phosphate + GTP + H(+) = adenosylcob(III)inamide-GDP + diphosphate [RHEA:22712]
  adenosylcob(III)inamide + GTP = adenosylcob(III)inamide phosphate + GDP + H(+) [RHEA:15765]
  adenosylcob(III)inamide + ATP = adenosylcob(III)inamide phosphate + ADP + H(+) [RHEA:15769]
Step 7 of 7: adenosylcobinamide-GDP ribazoletransferase (EC 2.7.8.26). Genes: cobS (C5F46_02500, A0A2T4JLK8)
  alpha-ribazole + adenosylcob(III)inamide-GDP = adenosylcob(III)alamin + GMP + H(+) [RHEA:16049]
  alpha-ribazole 5'-phosphate + adenosylcob(III)inamide-GDP = adenosylcob(III)alamin 5'-phosphate + GMP + H(+) [RHEA:23560]

Not placed at a step:
Member: threonine-phosphate decarboxylase (EC 4.1.1.81). Genes: C5F46_02530 (A0A2T4JLK1)
  O-phospho-L-threonine + H(+) = (R)-1-aminopropan-2-yl phosphate + CO2 [RHEA:11492]
Other members. Genes: C5F46_08980 (A0A2T4JHV7), cobJ (C5F46_08985, A0A2T4JHW1), C5F46_08975 (A0A2T4JHY7), C5F46_08990 (A0A2T4JHZ9), cobM (C5F46_08965, A0A2T4JI09), C5F46_08995 (A0A2T4JI22), cobQ (C5F46_05625, A0A2T4JJW4), cobD (C5F46_02525, A0A2T4JLN5), cobQ (C5F46_00165, A0A2T4JMR8), cobQ (C5F46_00160, A0A2T4JMU1)

Pathway: adenosylcobalamin biosynthesis (cofactor biosynthesis) in Phaeovulum veldkampii DSM 11550.
